MapMan bin: Phytohormone action > abscisic acid > perception and signalling > receptor activities > cytoplasm-localized receptor complex > receptor component PYL/RCAR
Species: Brassica rapa
Database: MapMan bin assignment (PLAZA 5.0)
Identifier: 11.1.2.1.1.1
Parent bin: Phytohormone action > abscisic acid > perception and signalling > receptor activities > cytoplasm-localized receptor complex

Genes assigned to this bin (25):
BraA01t00936Z, BraA01t01012Z, BraA01t01873Z, BraA02t04849Z, BraA02t06187Z, BraA02t06878Z, BraA03t09593Z, BraA03t10827Z, BraA03t11354Z, BraA03t11496Z, BraA03t12355Z, BraA03t14170Z, BraA04t18401Z, BraA04t18531Z, BraA05t19574Z, BraA05t19739Z, BraA06t27435Z, BraA06t27492Z, BraA07t30206Z, BraA08t33317Z, BraA09t37860Z, BraA09t40942Z, BraA10t42336Z, BraA10t43148Z, BraA10t45120Z
